Vancomycin resistance - Cutibacterium granulosum
KEGG pathway cgrn01502
Organism: Cutibacterium granulosum (Prokaryotes > Bacteria > Actinomycetota > Cutibacterium)
The steps and any description are KEGG's general ones. This genome's genes are matched to them by orthology.
Class: Human Diseases > Drug resistance: antimicrobial

Vancomycin (VCM) is a glycopeptide antibiotic agent that inhibits the synthesis of peptidolgycan in the production of bacterial cell walls. It is active in most Gram-positive bacteria and acts by binding to the D-Ala-D-Ala C-terminus of pentapeptide, thus blocking the addition of subunits to the peptidoglycan backbone. The resistance to VCM was first described among enterococci in the late 1980s in Europe. Subsequently, vancomycin-resistant enteococci (VRE) have been observed in many countries. The genes encoding resistance are carried on plasmids that can tranfer themselves from cell to cell and on tranponsons that can jump from plamids to the chromosome. Up to now, at least six resistance operon types are characterized, namely VanA, VanB, VanC, VanD, VanE and VanG. The VanA and VanB operons are detected on plasmids or in the chromosome, whereas the rest are found in the chromosome. In addition, Streptomyces, which is non-pathogenic, non-glycopeptide-producing actinomycete, also shows high-level resistance to VCM. In Streptomyces, novel genes (vanK and vanJ) are characterized with no counterparts found in the resistance clusters of pathogenic bacteria. The expression of vancomycin resistance pathway is induced by the VanS-VanR two component system, and D-Ala-D-Lac or D-Ala-D-Ser dipsipeptides are formed in place of D-Ala-D-Ala dipeptide. Thus, VCM cannot bind to pentadepsipeptide[D-Lac] or pentadepsipeptide[D-Ser]. The D-Ala-D-Lac variation shows high levels of resistance to VCM, especially in VanA type, wheras the D-Ala-D-Ser variation shows low levels of resistance. The modified pepidoglycan can interact with cross-linking enzymes (PBPs), thus cell wall is successfully formed.

[Genes]
* ddl (4412665_01485): D-alanine--D-alanine ligase [K01921; EC 6.3.2.4]
* alr_1 (4412665_00325): Alanine racemase [K01775; EC 5.1.1.1]
* alr_2 (4412665_00385): Alanine racemase [K01775; EC 5.1.1.1]
* murF (4412665_01780): UDP-N-acetylmuramoyl-tripeptide--D-alanyl-D-alanine ligase [K01929; EC 6.3.2.10]
* mraY (4412665_01779): Phospho-N-acetylmuramoyl-pentapeptide-transferase [K01000; EC 2.7.8.13]
* murG (4412665_01776): UDP-N-acetylglucosamine--N-acetylmuramyl-(pentapeptide) pyrophosphoryl-undecaprenol N-acetylglucosamine transferase [K02563; EC 2.4.1.227]
